KBase model GCF_000022045.1: Nicotinate and nicotinamide metabolism
Organism: Cyanothece sp. PCC 7425
14 reactions and 14 genes.
The model file names no subsystems; reactions are grouped by the subsystem or pathway that their identifiers have in BiGG, VMH, KEGG or MetaCyc, so a group may be only a fragment of its pathway.

reaction | equation | compartment | EC | gene rule | PMID
Nicotinamide ribonucleotide phosphohydrolase | H2O + Nicotinamide ribonucleotide → Phosphate + N-Ribosylnicotinamide | cytosol | 3.1.3.5 | CYAN7425_RS24250 | -
N-Ribosylnicotinamide:orthophosphate ribosyltransferase | Phosphate + N-Ribosylnicotinamide ⇌ H+ + Nicotinamide + Ribose 1-phosphate | cytosol | 2.4.2.1 | CYAN7425_RS02855 | -
Nicotinamide amidohydrolase | H2O + Nicotinamide → NH3 + Niacin | cytosol | 3.5.1.19, 3.5.1.4 | CYAN7425_RS09925 | -
Nicotinate D-ribonucleoside:orthophosphate ribosyltransferase | Phosphate + Nicotinate D-ribonucleoside ⇌ H+ + Niacin + Ribose 1-phosphate | cytosol | 2.4.2.1 | CYAN7425_RS02855 | -
Nicotinate D-ribonucleotide:diphosphate phosphoribosyltransferase | PPi + Nicotinate ribonucleotide ⇌ PRPP + Niacin | cytosol | 2.4.2.11 | CYAN7425_RS10055 | -
Nicotinate-nucleotide:pyrophosphate phosphoribosyltransferase (carboxylating) | H+ + PRPP + Quinolinate → CO2 + PPi + Nicotinate ribonucleotide | cytosol | 2.4.2.19 | CYAN7425_RS11305 | -
Nicotinate D-ribonucleotide phosphohydrolase | H2O + Nicotinate ribonucleotide → Phosphate + Nicotinate D-ribonucleoside | cytosol | 3.1.3.5 | CYAN7425_RS24250 | -
ATP:nicotinamide-nucleotide adenylyltransferase | ATP + Nicotinate ribonucleotide → PPi + Deamido-NAD | cytosol | 2.7.7.1, 2.7.7.18 | - | -
Deamido-NAD+:L-glutamine amido-ligase (AMP-forming) | H2O + ATP + L-Glutamine + Deamido-NAD → NAD + PPi + AMP + L-Glutamate + 2 H+ | cytosol | 6.3.5.1 | CYAN7425_RS10070 | -
deamido-NAD+:ammonia ligase (AMP-forming) | ATP + NH3 + Deamido-NAD → NAD + PPi + AMP + 2 H+ | cytosol | 6.3.1.5, 6.3.5.1 | CYAN7425_RS10070 | -
NADPH:NAD+ oxidoreductase (B-specific) | NAD + NADPH ⇌ NADH + NADP | cytosol | 1.6.1.1, 1.6.1.2, 1.6.1.3 | (CYAN7425_RS10085 and CYAN7425_RS10090) or CYAN7425_RS10080 | -
ATP:NAD+ 2'-phosphotransferase | ATP + NAD ⇌ NADP + ADP + H+ | cytosol | 2.7.1.23 | CYAN7425_RS23070 and CYAN7425_RS06505 | -
L-aspartate:oxygen oxidoreductase | O2 + L-Aspartate → H2O2 + H+ + Iminoaspartate | cytosol | 1.4.3.16 | CYAN7425_RS10730 and CYAN7425_RS10735 | -
glycerone phosphate:iminosuccinate alkyltransferase (cyclizing) | Glycerone-phosphate + Iminoaspartate → 2 H2O + Phosphate + Quinolinate | cytosol | 2.5.1.72 | CYAN7425_RS23410 | -